Hypericibacter-adhaerens (paromita98/RECONSTRUCTION-OF-GENOME-SCALE-METABOLIC-MODEL): 3,8-divinyl-chlorophyllide a biosynthesis I (aerobic, light-dependent)
Organism: Hypericibacter adhaerens
9 reactions and 3 genes.

1. Uroporphyrinogen-III carboxy-lyase (rxn02288_c0), EC 4.1.1.37
   4 H+ + UroporphyrinogenIII → 4 CO2 + CoproporphyrinogenIII  (cytosol)
   Genes: NZ_CP042582_1_5593018_5594043
   KEGG R03197; MetaNetX MNXR105140

2. Coproporphyrinogen:oxygen oxidoreductase(decarboxylating) (rxn02303_c0), EC 1.3.3.3
   2 H+ + O2 + CoproporphyrinogenIII → 2 H2O + 2 CO2 + ProtoporphyrinogenIX  (cytosol)
   Genes: NZ_CP042582_1_1036661_1035795
   KEGG R03220; MetaNetX MNXR96880

3. Protoporphyrinogen-IX:oxygen oxidoreductase (rxn02304_c0), EC 1.3.3.4
   3 O2 + 2 ProtoporphyrinogenIX → 6 H2O + 2 Protoporphyrin  (cytosol)

4. Magnesium-protoporphyrin IX chelatase (rxn02733_c0), EC 6.6.1.1
   H2O + ATP + Protoporphyrin + Mg ⇌ Phosphate + 3 H+ + ADP + Mg-protoporphyrin IX  (cytosol)
   Genes: NZ_CP042582_1_4244418_4240705
   KEGG R03877; MetaNetX MNXR101721

5. S-adenosyl-L-methionine:magnesium-protoporphyrin-IX O-methyltransferase (rxn02959_c0), EC 2.1.1.11
   S-Adenosyl-L-methionine + Mg-protoporphyrin IX ⇌ S-Adenosyl-homocysteine + Mg-Protoporphyrin IX 13-monomethyl ester  (cytosol)
   KEGG R04237; MetaNetX MNXR101728

6. protoporphyrinogen oxidase (aerobic) (rxn09179_c0), EC 1.3.3.4
   1.5 O2 + ProtoporphyrinogenIX → 3 H2O + Protoporphyrin  (cytosol)

7. protoporphyrinogen oxidase (anaerobic) (rxn09180_c0), EC 1.3.3.4
   3 Fumarate + ProtoporphyrinogenIX → 3 Succinate + Protoporphyrin  (cytosol)

8. coproporphyrinogen oxidase (rxn12220_c0), EC 1.3.3.3
   2 H+ + 2 O2 + CoproporphyrinogenIII → 2 CO2 + 2 H2O2 + ProtoporphyrinogenIX  (cytosol)
   Genes: NZ_CP042582_1_1036661_1035795

9. Uroporphyrinogen I carboxy-lyase (rxn03384_c0), EC 4.1.1.37
   4 H+ + UroporphyrinogenI → 4 CO2 + CoproporphyrinogenI  (cytosol)
   Genes: NZ_CP042582_1_5593018_5594043
   KEGG R04972; MetaNetX MNXR105141

Genes: NZ_CP042582_1_5593018_5594043, NZ_CP042582_1_1036661_1035795, NZ_CP042582_1_4244418_4240705